LPS lipid A biosynthesis in Nesterenkonia aurantiaca

Class: Bacterial outer membrane biogenesis. Proteins placed by automatic annotation (unreviewed entries).

Member: glucosamine-1-phosphate N-acetyltransferase (EC 2.3.1.157); UDP-N-acetylglucosamine diphosphorylase (EC 2.7.7.23). Genes: glmU (EV640_103207, A0A4R7G500)
  alpha-D-glucosamine 1-phosphate + acetyl-CoA = N-acetyl-alpha-D-glucosamine 1-phosphate + CoA + H(+) [RHEA:13725]
  N-acetyl-alpha-D-glucosamine 1-phosphate + UTP + H(+) = UDP-N-acetyl-alpha-D-glucosamine + diphosphate [RHEA:13509]
